One subsystem of EMBL GEMs Sporolactobacillus laevolacticus DSM 442, a genome-scale metabolic model of Sporolactobacillus laevolacticus DSM 442: 29 reactions and 14 genes.
The model file names no subsystems; reactions are grouped by the subsystem or pathway that their identifiers have in BiGG, VMH, KEGG or MetaCyc, so a group may be only a fragment of its pathway.

1. 4 aminobutyrate reversible transport in via proton symport
   4-Aminobutanoate [extracellular space] + H+ [extracellular space] ⇌ 4-Aminobutanoate [cytosol] + H+ [cytosol]
   Genes: WP_023510287.1 or WP_031263691.1

2. Acetaldehyde reversible transport
   Acetaldehyde [extracellular space] ⇌ Acetaldehyde [cytosol]
   Genes: none (spontaneous)

3. L alanine reversible transport via proton symport
   L-Alanine [extracellular space] + H+ [extracellular space] ⇌ L-Alanine [cytosol] + H+ [cytosol]
   Genes: WP_023510180.1

4. L arganine reversible transport via proton symport
   L-Arginine [extracellular space] + H+ [extracellular space] → L-Arginine [cytosol] + H+ [cytosol]
   Genes: WP_023509161.1 or WP_031263691.1

5. Benzoate transport (diffusion)
   Benzoate [extracellular space] ⇌ Benzoate [cytosol]
   Genes: none (spontaneous)

6. Lysine/Cadaverine antiporter
   1,5-Diaminopentane [cytosol] + H+ [extracellular space] + L-Lysine [extracellular space] → H+ [cytosol] + L-Lysine [cytosol] + 1,5-Diaminopentane [extracellular space]

7. CO2 transporter via diffusion
   CO2 [extracellular space] ⇌ CO2 [cytosol]
   Genes: none (spontaneous)

8. D lactate transport via proton symport
   H+ [extracellular space] + D-Lactate [extracellular space] ⇌ H+ [cytosol] + D-Lactate [cytosol]
   Genes: WP_023508656.1

9. Deoxyribose transport via ABC system
   ATP [cytosol] + H2O [cytosol] + Deoxyribose [extracellular space] → ADP [cytosol] + H+ [cytosol] + Phosphate [cytosol] + Deoxyribose [cytosol]

10. D-glucose transport in via proton symport
   D-Glucose [extracellular space] + H+ [extracellular space] → D-Glucose [cytosol] + H+ [cytosol]
   Genes: WP_023510060.1

11. Glycolate transport via proton symport, reversible
   Glycolate [extracellular space] + H+ [extracellular space] ⇌ Glycolate [cytosol] + H+ [cytosol]
   Genes: WP_023508656.1

12. Glycerol transport via channel
   Glycerol [cytosol] ⇌ Glycerol [extracellular space]
   Genes: WP_023508797.1 or WP_023510191.1

13. Glycine reversible transport via proton symport
   Glycine [extracellular space] + H+ [extracellular space] ⇌ Glycine [cytosol] + H+ [cytosol]
   Genes: WP_023510180.1

14. Guanine reversible transport via proton symport
   Guanine [extracellular space] + H+ [extracellular space] → Guanine [cytosol] + H+ [cytosol]
   Genes: WP_023511186.1

15. H2O transport via diffusion
   H2O [extracellular space] ⇌ H2O [cytosol]
   Genes: none (spontaneous)

16. H2St
   Hydrogen sulfide [extracellular space] ⇌ Hydrogen sulfide [cytosol]
   Genes: none (spontaneous)

17. Hypoxanthine reversible transport via proton symport
   H+ [extracellular space] + Hypoxanthine [extracellular space] → H+ [cytosol] + Hypoxanthine [cytosol]
   Genes: WP_023511186.1

18. Potassium reversible transport  via proton symport
   H+ [extracellular space] + Potassium [extracellular space] → H+ [cytosol] + Potassium [cytosol]
   Genes: WP_023510733.1

19. L lactate reversible transport via proton symport
   H+ [extracellular space] + L-Lactate [extracellular space] ⇌ H+ [cytosol] + L-Lactate [cytosol]
   Genes: WP_023508656.1

20. L lysine reversible transport via proton symport
   H+ [extracellular space] + L-Lysine [extracellular space] → H+ [cytosol] + L-Lysine [cytosol]
   Genes: WP_023509781.1

21. D mannose transport in via proton symport
   H+ [extracellular space] + D-Mannose [extracellular space] → H+ [cytosol] + D-Mannose [cytosol]
   Genes: WP_023510060.1

22. Melibiose transport in via symport
   H+ [extracellular space] + Melibiose [extracellular space] → H+ [cytosol] + Melibiose [cytosol]
   Genes: WP_037594038.1

23. Ammonia reversible transport
   Ammonium [extracellular space] ⇌ Ammonium [cytosol]
   Genes: none (spontaneous)

24. NMN permease
   NMN [extracellular space] → NMN [cytosol]

25. O2 transport  diffusion
   O2 [extracellular space] ⇌ O2 [cytosol]
   Genes: none (spontaneous)

26. Phosphate reversible transport via symport
   H+ [extracellular space] + Phosphate [extracellular space] ⇌ H+ [cytosol] + Phosphate [cytosol]
   Genes: WP_023509035.1

27. L proline reversible transport via proton symport
   H+ [extracellular space] + L-Proline [extracellular space] ⇌ H+ [cytosol] + L-Proline [cytosol]
   Genes: WP_031263691.1

28. Spermidine transport out via proton antiport
   Spermidine [cytosol] + H+ [extracellular space] → H+ [cytosol] + Spermidine [extracellular space]
   Genes: WP_023510840.1

29. L sorbose reversible transport
   L Sorbose [extracellular space] ⇌ L Sorbose [cytosol]

Subsystem: Transport, extracellular